Fatty acid biosynthesis in Actinomadura macrotermitis

Class: Lipid metabolism. Proteins placed by automatic annotation (unreviewed entries).

Member: beta-ketoacyl-[acyl-carrier-protein] synthase III (EC 2.3.1.180). Genes: fabH_3 (ACRB68_59620, A0A7K0C348), fabH_5 (ACRB68_59680, A0A7K0C3B1), fabH_6 (ACRB68_63760, A0A7K0C491)
  malonyl-[ACP] + acetyl-CoA + H(+) = 3-oxobutanoyl-[ACP] + CO2 + CoA [RHEA:12080]
Member: 3-oxoacyl-[acyl-carrier-protein] reductase (EC 1.1.1.100). Genes: fabG1 (ACRB68_67430, A0A7K0C790)
  a (3R)-hydroxyacyl-[ACP] + NADP(+) = a 3-oxoacyl-[ACP] + NADPH + H(+) [RHEA:17397]
Member: beta-ketoacyl-[acyl-carrier-protein] synthase I (EC 2.3.1.41); beta-ketoacyl-[acyl-carrier-protein] synthase II (EC 2.3.1.179). Genes: kasA (ACRB68_63780, A0A7K0C496)
  a fatty acyl-[ACP] + malonyl-[ACP] + H(+) = a 3-oxoacyl-[ACP] + holo-[ACP] + CO2 [RHEA:22836]
  (9Z)-hexadecenoyl-[ACP] + malonyl-[ACP] + H(+) = 3-oxo-(11Z)-octadecenoyl-[ACP] + holo-[ACP] + CO2 [RHEA:55040]
Other members. Genes: acpM (ACRB68_63770, A0A7K0C489)
